Seita.3G090500 targets
Setaria italica, PlantRegMap

Method: promoter motif matches that lie in conserved elements or pass the FunTFBS conservation filter

Targets with a functional binding site (FunTFBS) (34):
Seita.1G093000, Seita.1G161800, Seita.1G255100, Seita.2G056700, Seita.2G132800, Seita.2G193000, Seita.2G319200, Seita.3G159100, Seita.3G170000, Seita.3G188900, Seita.3G192800, Seita.3G246700, Seita.3G383600, Seita.3G401100, Seita.3G403600, Seita.4G030900, Seita.4G208800, Seita.4G258900, Seita.5G068900, Seita.5G069000, Seita.5G143300, Seita.5G166700, Seita.5G279600, Seita.5G346100, Seita.6G082100,
Seita.6G251500, Seita.7G011000, Seita.7G078700, Seita.8G028600, Seita.8G042700, Seita.8G193600, Seita.8G251200, Seita.9G052700, Seita.J005400

Targets with a motif in a conserved element (140):
Seita.J017700, Seita.3G308800, Seita.7G002400, Seita.3G017000, Seita.9G060500, Seita.3G304000, Seita.8G125500, Seita.2G300300, Seita.2G372800, Seita.1G099800, Seita.8G025700, Seita.5G354600, Seita.5G023200, Seita.6G247500, Seita.3G322700, Seita.5G461800, Seita.5G423900, Seita.2G327500, Seita.3G141400, Seita.2G343300, Seita.6G171100, Seita.7G070300, Seita.5G379800, Seita.5G120200, Seita.7G241300,
Seita.5G364100, Seita.1G004900, Seita.5G464600, Seita.7G279400, Seita.2G436800, Seita.6G247600, Seita.6G051500, Seita.9G077300, Seita.9G553700, Seita.7G088900, Seita.1G109100, Seita.3G302300, Seita.1G184000, Seita.3G267700, Seita.1G112900, Seita.9G366700, Seita.9G318200, Seita.1G189500, Seita.1G283800, Seita.9G026200, Seita.7G270900, Seita.9G515900, Seita.6G085200, Seita.1G099900, Seita.5G158100,
Seita.4G287400, Seita.J015300, Seita.9G130200, Seita.6G154500, Seita.8G036300, Seita.2G340500, Seita.7G148700, Seita.9G086500, Seita.7G207700, Seita.3G121800, Seita.3G014000, Seita.9G341500, Seita.5G354500, Seita.5G384700, Seita.1G278800, Seita.7G323100, Seita.6G217100, Seita.2G290400, Seita.4G048300, Seita.1G293400, Seita.8G138600, Seita.2G169800, Seita.5G351500, Seita.7G222000, Seita.2G395100,
Seita.6G205100, Seita.9G523300, Seita.2G068300, Seita.3G054300, Seita.7G108500, Seita.8G037500, Seita.3G202800, Seita.4G286200, Seita.4G192300, Seita.2G205500, Seita.1G167900, Seita.5G380000, Seita.3G233000, Seita.3G057000, Seita.3G408200, Seita.9G095900, Seita.8G183900, Seita.3G368700, Seita.4G129400, Seita.3G036300, Seita.2G181700, Seita.4G207200, Seita.3G391500, Seita.8G019400, Seita.4G187300,
Seita.6G224900, Seita.2G370500, Seita.7G151100, Seita.2G205600, Seita.8G053300, Seita.8G207900, Seita.2G302100, Seita.1G058600, Seita.2G351700, Seita.9G486500, Seita.2G060600, Seita.2G418400, Seita.9G060800, Seita.9G043300, Seita.4G211200, Seita.9G309800, Seita.5G195800, Seita.6G207300, Seita.2G384200, Seita.3G043900, Seita.9G019300, Seita.8G209400, Seita.7G182600, Seita.7G141900, Seita.6G087400,
Seita.1G208300, Seita.9G112800, Seita.7G230100, Seita.8G030000, Seita.3G197200, Seita.5G215600, Seita.5G160900, Seita.1G065800, Seita.9G531100, Seita.3G330000, Seita.5G107600, Seita.J015000, Seita.4G211300, Seita.2G398700, Seita.3G351800
